Chloroalkane and chloroalkene degradation in uncultured Sulfuricurvum sp. RIFRC-1
Subsystem of Path2Models BMID000000142380, a genome-scale metabolic model of uncultured Sulfuricurvum sp. RIFRC-1. It holds 3 reactions and 5 genes.
The model assigns no subsystems; reactions are grouped by the KEGG pathway of their KEGG reaction, so a group may be only a fragment of its pathway. Arrows are two-way because the pipeline did not curate directions.

- 2 H(+) + reduced ferredoxin + H2O + ATP + acetylene ⇌ oxidized ferredoxin + ADP + phosphate + ethene in the intracellular. reduced ferredoxin:acetylene oxidoreductase (ATP-hydrolysing) (EC 1.18.6.1), encoded by B649_06530 or B649_06535 or B649_06545 or B649_06975.
- 2 H(+) + chloroacetaldehyde + 2 ferrocytochrome c ⇌ 2 ferricytochrome c + 2-chloroethanol in the intracellular. 2-chloroethanol:cytochrome c oxidoreductase (EC 1.1.2.8), encoded by B649_05170.
- 2 H(+) + 2 a reduced cytochrome cL + chloroacetaldehyde ⇌ 2-chloroethanol + 2 Cytochrome cL in the intracellular. 2-chloroethanol:cytochrome c oxidoreductase (EC 1.1.2.7), encoded by B649_05170.

Genes: B649_06530, B649_06535, B649_06545, B649_06975, B649_05170